Regulation of localization of FOXO transcription factors

Organism: Bos taurus
Source: Reactome R-BTA-9614399

Inferred computationally, by protein orthology, from the curated human pathway; names of forms and residue numbers follow that pathway's proteins.

References, PMID: 17244620, 16114898, 12857750, 10358075, 15987244, 10102273, 10217147, 11237865, 14701673, 19416966

Parent pathway: FOXO-mediated transcription

Steps in order:

(1) AKT-phosphorylated FOXO1,FOXO3,FOXO4 translocate to the cytosol
Inputs: p-FOXO1,p-FOXO3,p-FOXO4 [nucleoplasm]
Outputs: p-FOXO1,p-FOXO3,p-FOXO4 [cytosol]
Where:
  p-FOXO1,p-FOXO3,p-FOXO4 = any of phospho-FOXO1 {O-phospho-L-threonine at 24, O-phospho-L-serine at 256, O-phospho-L-serine at 319}, phospho-FOXO3 {O-phospho-L-serine at 253, O-phospho-L-serine at 315, O-phospho-L-threonine at 32}, phospho-FOXO4
  phospho-FOXO4: with O-phospho-L-serine at 197, O-phospho-L-serine at 262, O-phospho-L-threonine at 32
References, PMID: 16114898, 12857750, 10358075, 15987244, 10102273, 16272144
Leads to: step 3, step 2, step 4

(2) 14-3-3 proteins bind AKT-phosphorylated FOXO4
Inputs: phospho-FOXO4 + YWHAZ dimer
Outputs: p-T32,S197,S262-FOXO4:YWHAZ dimer
Compartment: cytosol
Where:
  YWHAZ dimer = complex of 2 YWHAZ
  p-T32,S197,S262-FOXO4:YWHAZ dimer = complex of phospho-FOXO4, YWHAZ dimer
References, PMID: 17244620, 16114898, 19416966

(3) 14-3-3 proteins bind AKT-phosphorylated FOXO1
Inputs: phospho-FOXO1 {O-phospho-L-threonine at 24, O-phospho-L-serine at 256, O-phospho-L-serine at 319} + YWHAZ dimer,YWHAQ dimer,YWHAG dimer,YWHAB dimer
Outputs: p-T24,S256,S319-FOXO1:YWHAZ,YWHAQ,YWHAG,YWHAB
Compartment: cytosol
Where:
  YWHAZ dimer,YWHAQ dimer,YWHAG dimer,YWHAB dimer = any of YWHAZ dimer, YWHAQ dimer, YWHAG dimer, YWHAB dimer
  YWHAQ dimer = complex of 2 YWHAQ
  YWHAG dimer = complex of 2 YWHAG
  YWHAB dimer = complex of 2 YWHAB
  p-T24,S256,S319-FOXO1:YWHAZ,YWHAQ,YWHAG,YWHAB = complex of phospho-FOXO1 {O-phospho-L-threonine at 24, O-phospho-L-serine at 256, O-phospho-L-serine at 319}, YWHAZ dimer,YWHAQ dimer,YWHAG dimer,YWHAB dimer
References, PMID: 11237865

(4) 14-3-3 proteins bind AKT-phosphorylated FOXO3
Inputs: YWHAZ dimer,YWHAQ dimer,SFN dimer + phospho-FOXO3 {O-phospho-L-serine at 253, O-phospho-L-serine at 315, O-phospho-L-threonine at 32}
Outputs: p-T32,S253,S315-FOXO3:YWHAZ,YWHAQ,SFN
Compartment: cytosol
Where:
  YWHAZ dimer,YWHAQ dimer,SFN dimer = any of SFN dimer, YWHAQ dimer, YWHAZ dimer
  SFN dimer = complex of 2 SFN
  p-T32,S253,S315-FOXO3:YWHAZ,YWHAQ,SFN = complex of YWHAZ dimer,YWHAQ dimer,SFN dimer, phospho-FOXO3 {O-phospho-L-serine at 253, O-phospho-L-serine at 315, O-phospho-L-threonine at 32}
References, PMID: 10102273, 14701673

Participating genes (8): FOXO1, FOXO3, FOXO4, SFN, YWHAB, YWHAG, YWHAQ, YWHAZ